L-serine biosynthesis in Pontibacillus yanchengensis Y32

Class: Amino-acid biosynthesis. Proteins placed by automatic annotation (unreviewed entries).

Sub-pathway: L-serine from 3-phospho-D-glycerate
Step 1 of 3: phosphoglycerate dehydrogenase (EC 1.1.1.95); 2-oxoglutarate reductase (EC 1.1.1.399). Genes: N782_13010 (A0A0A2T993)
  (2R)-3-phosphoglycerate + NAD(+) = 3-phosphooxypyruvate + NADH + H(+) [RHEA:12641]
  (R)-2-hydroxyglutarate + NAD(+) = 2-oxoglutarate + NADH + H(+) [RHEA:49612]
